Pentose phosphate pathway in Alteromonas naphthalenivorans

Class: Carbohydrate degradation. Proteins placed by automatic annotation (unreviewed entries).

Sub-pathway: D-ribose 5-phosphate from D-ribulose 5-phosphate (non-oxidative stage)
Step 1 of 1: ribose-5-phosphate isomerase (EC 5.3.1.6). Genes: rpiA (ambt_02390, F5ZBV3)
  aldehydo-D-ribose 5-phosphate = D-ribulose 5-phosphate [RHEA:14657]

Sub-pathway: D-glyceraldehyde 3-phosphate and beta-D-fructose 6-phosphate from D-ribose 5-phosphate and D-xylulose 5-phosphate (non-oxidative stage)
Step 2 of 3: transaldolase (EC 2.2.1.2). Genes: tal (ambt_01980, F5ZAI0)
  D-sedoheptulose 7-phosphate + D-glyceraldehyde 3-phosphate = D-erythrose 4-phosphate + beta-D-fructose 6-phosphate [RHEA:17053]

Sub-pathway: D-ribulose 5-phosphate from D-glucose 6-phosphate (oxidative stage)
Step 1 of 3: glucose-6-phosphate dehydrogenase (NADP(+)) (EC 1.1.1.49); glucose-6-phosphate dehydrogenase [NAD(P)(+)] (EC 1.1.1.363). Genes: zwf (ambt_05815, F5ZBA7)
  D-glucose 6-phosphate + NADP(+) = 6-phospho-D-glucono-1,5-lactone + NADPH + H(+) [RHEA:15841]
Step 2 of 3: 6-phosphogluconolactonase (EC 3.1.1.31). Genes: pgl (ambt_05820, F5ZBA8)
  6-phospho-D-glucono-1,5-lactone + H2O = 6-phospho-D-gluconate + H(+) [RHEA:12556]
Step 3 of 3: phosphogluconate dehydrogenase (NADP(+)-dependent, decarboxylating) (EC 1.1.1.44). Genes: ambt_05865 (F5ZBB7)
  6-phospho-D-gluconate + NADP(+) = D-ribulose 5-phosphate + CO2 + NADPH [RHEA:10116]
